Synthesis and degradation of ketone bodies in Halalkalicoccus jeotgali B3
Subsystem of KBase model GCF_000196895.1, a genome-scale metabolic model of Halalkalicoccus jeotgali B3. It holds 3 reactions and 4 genes.
The model file names no subsystems; reactions are grouped by the subsystem or pathway that their identifiers have in BiGG, VMH, KEGG or MetaCyc, so a group may be only a fragment of its pathway.

reaction | equation | compartment | EC | gene rule | PMID
rxn00992_c0: (R)-3-Hydroxybutanoate:NAD+ oxidoreductase | NAD + (R)-3-Hydroxybutanoate <=> NADH + H+ + Acetoacetate | cytosol | 1.1.1.30 | HACJB3_RS03945 | -
rxn00991_c0: (S)-3-hydroxy-3-methylglutaryl-CoA acetoacetate-lyase (acetyl-CoA-forming) | HMG-CoA <=> Acetyl-CoA + Acetoacetate | cytosol | 4.1.3.4 | HACJB3_RS11050 | -
rxn01454_c0: acetyl-CoA:acetoacetyl-CoA C-acetyltransferase (thioester-hydrolysing, carboxymethyl-forming) | H2O + Acetyl-CoA + Acetoacetyl-CoA => CoA + H+ + HMG-CoA | cytosol | 2.3.3.10, 4.1.3.5 | hmgB and HACJB3_RS14965 | -